FoF1-type ATP synthase in Paracholeplasma brassicae O502

Genome GCF_000967915.1 (Mycoplasmota); 8 of 12 orthologous groups present.

- AtpA, FoF1-type ATP synthase, alpha subunit (COG0056; EC 7.1.2.2): BN853_RS03850 (WP_030004638.1, 501 aa)
- AtpD, FoF1-type ATP synthase, beta subunit (COG0055; EC 7.1.2.2): BN853_RS03860 (WP_030004640.1, 460 aa)
- AtpG, FoF1-type ATP synthase, gamma subunit (COG0224; EC 7.1.2.2): BN853_RS03855 (WP_030004639.1, 284 aa)
- AtpH, FoF1-type ATP synthase, delta subunit (COG0712; EC 7.1.2.2): BN853_RS03845 (WP_030004637.1, 170 aa)
- AtpC, FoF1-type ATP synthase, epsilon subunit (COG0355; EC 7.1.2.2): BN853_RS03865 (WP_030004641.1, 129 aa)
- AtpB, FoF1-type ATP synthase, membrane subunit a (COG0356; EC 7.1.2.2): BN853_RS03830 (WP_030004634.1, 219 aa)
- AtpF, FoF1-type ATP synthase, membrane subunit b or b' (COG0711; EC 7.1.2.2): BN853_RS03840 (WP_030004636.1, 181 aa)
- AtpE, FoF1-type ATP synthase, membrane subunit c/Archaeal/vacuolar-type H+-ATPase, subunit K (COG0636; EC 7.1.2.2): BN853_RS03835 (WP_030004635.1, 94 aa)
Not found in this genome: AtpI (COG3312), AtpZ (COG5336), Atp1 (COG5756), AtpR (COG5757)
